L-leucine biosynthesis in Desulfomonile tiedjei DSM 6799

Class: Amino-acid biosynthesis. Proteins placed by automatic annotation (unreviewed entries).

Sub-pathway: L-leucine from 3-methyl-2-oxobutanoate
Step 1 of 4: 2-isopropylmalate synthase (EC 2.3.3.13). Genes: leuA (Desti_0234, I4C089), leuA (Desti_1206, I4C2X8)
  3-methyl-2-oxobutanoate + acetyl-CoA + H2O = (2S)-2-isopropylmalate + CoA + H(+) [RHEA:21524]
Step 2 of 4: 3-isopropylmalate dehydratase (EC 4.2.1.33). Genes: leuD (Desti_0522, I4C114), leuC (Desti_0547, I4C139)
  (2R,3S)-3-isopropylmalate = (2S)-2-isopropylmalate [RHEA:32287]
Step 4 of 4: branched-chain-amino-acid transaminase (EC 2.6.1.42). Genes: Desti_0558 (I4C149)
  L-isoleucine + 2-oxoglutarate = (S)-3-methyl-2-oxopentanoate + L-glutamate [RHEA:24801]
  L-leucine + 2-oxoglutarate = 4-methyl-2-oxopentanoate + L-glutamate [RHEA:18321]
  L-valine + 2-oxoglutarate = 3-methyl-2-oxobutanoate + L-glutamate [RHEA:24813]
